Organism: Nocardioides silvaticus. Proteins placed by automatic annotation (unreviewed entries).

Member: phosphoenolpyruvate carboxykinase (GTP) (EC 4.1.1.32). Genes: pckG (DJ010_09090, A0A316TFS0)
  oxaloacetate + GTP = phosphoenolpyruvate + GDP + CO2 [RHEA:10388]
Member: fructose-bisphosphatase (EC 3.1.3.11). Genes: glpX (DJ010_03845, A0A316TY72)
  beta-D-fructose 1,6-bisphosphate + H2O = beta-D-fructose 6-phosphate + phosphate [RHEA:11064]
Member: pyruvate, water dikinase (EC 2.7.9.2). Genes: DJ010_04280 (A0A316TK21)
  pyruvate + ATP + H2O = phosphoenolpyruvate + AMP + phosphate + 2 H(+) [RHEA:11364]
Member: glucose-6-phosphate isomerase (EC 5.3.1.9). Genes: pgi (DJ010_07030, A0A316TLC0)
  alpha-D-glucose 6-phosphate = beta-D-fructose 6-phosphate [RHEA:11816]
Member: triose-phosphate isomerase (EC 5.3.1.1). Genes: tpiA (DJ010_07000, A0A316TNP7)
  D-glyceraldehyde 3-phosphate = dihydroxyacetone phosphate [RHEA:18585]
Member: pyruvate carboxylase (EC 6.4.1.1). Genes: DJ010_02450 (A0A316TLJ1)
  hydrogencarbonate + pyruvate + ATP = oxaloacetate + ADP + phosphate + H(+) [RHEA:20844]

Pathway: gluconeogenesis (carbohydrate biosynthesis) in Nocardioides silvaticus.
